Organism: Citrus clementina
Source: MapMan bin assignment (PLAZA 5.0)

Genes assigned to this bin (11):
- LOC18041554 (homeobox protein knotted-1-like 1)
- Ciclev10024581m.g
- LOC18053979 (homeobox protein knotted-1-like 3)
- LOC18048981 (homeobox protein HD1)
- LOC18050945 (homeobox protein SHOOT MERISTEMLESS)
- LOC18044859 (homeobox protein knotted-1-like 6)
- Ciclev10033752m.g
- LOC18046101 (homeobox protein knotted-1-like 6)
- LOC18050933 (homeobox protein knotted-1-like LET6)
- LOC18042623 (homeotic protein knotted-1)
- LOC18054653 (homeobox protein knotted-1-like LET12)

MapMan bin: RNA biosynthesis > transcriptional regulation > Homeobox  transcription factor superfamily > transcription factor (KNOX)
Identifier: 15.5.3.4
Parent bin: RNA biosynthesis > transcriptional regulation > Homeobox  transcription factor superfamily
